sphingolipid biosynthesis (plants)

Organism: Zea mays Oh43
Source: MaizeGDB_E2P2_Oh43 E2P2 pathway table (computationally predicted pathway/genome database)

Reactions in order:
1. H+ + L-serine + palmitoyl-CoA => CO2 + 3-dehydrosphinganine + coenzyme A (EC 2.3.1.50; SERINE-C-PALMITOYLTRANSFERASE-RXN)
   enzyme: serine C-palmitoyltransferase, encoded by Zm00039ab011270, Zm00039ab085660, Zm00039ab090570, Zm00039ab107300, Zm00039ab109790, Zm00039ab113550, Zm00039ab129710, Zm00039ab136080, Zm00039ab140820, Zm00039ab165860, Zm00039ab169510, Zm00039ab170470, Zm00039ab172410, Zm00039ab172430, Zm00039ab180370, Zm00039ab193560, Zm00039ab261550, Zm00039ab295320, Zm00039ab346150, Zm00039ab371820, Zm00039ab401150, Zm00039ab406640
2. 3-dehydrosphinganine + NADPH + H+ => sphinganine + NADP+ (EC 1.1.1.102; 3-DEHYDROSPHINGANINE-REDUCTASE-RXN)
   enzyme: 3-dehydrosphinganine reductase, encoded by Zm00039ab192520, Zm00039ab257190
3. sphinganine + an acyl-CoA => a dihydroceramide + coenzyme A + H+ (EC 2.3.1.24; RXN-7792)
   no enzyme is linked to this step in the database
4. a dihydroceramide + a sterol 3-glucoside => a β-D-glucosyl-N-acylsphinganine + a sterol (EC 2.4.1; RXN-7801)
   no enzyme is linked to this step in the database
5. UDP-α-D-glucose + a dihydroceramide => a β-D-glucosyl-N-acylsphinganine + UDP + H+ (EC 2.4.1.80; RXN-7793)
   enzyme: ceramide glucosyltransferase, encoded by Zm00039ab364740, Zm00039ab373210
   follows step 3
6. a β-D-glucosyl-N-acylsphinganine + dioxygen + 2 ferrocytochrome b5 + 2 H+ => a β-D-glucosyl-N-acylsphingosine + 2 ferricytochrome b5 + 2 H2O (EC 1.14.19.17; RXN-11341)
   enzyme: sphingolipid 4-desaturase, encoded by Zm00039ab076010, Zm00039ab177260, Zm00039ab432900
   follows step 4
7. a dihydroceramide + dioxygen + 2 ferrocytochrome b5 + 2 H+ => a (C18)-phytoceramide + H2O + 2 ferricytochrome b5 (EC 1.14.18.5; RXN-14250)
   no enzyme is linked to this step in the database
   follows step 3
8. a (C18)-phytoceramide + dioxygen + 2 ferrocytochrome b5 + 2 H+ => an (8E)-4-hydroxysphing-8-enine ceramide + 2 ferricytochrome b5 + 2 H2O (EC 1.14.19.29; RXN-7798)
   enzyme: sphingolipid 8-(E/Z)-desaturase, encoded by Zm00039ab098600, Zm00039ab316600
9. a dihydroceramide + ATP => a dihydroceramide 1-phosphate + ADP + H+ (EC 2.7.1.138; RXN-7799)
   enzyme: ceramide kinase, encoded by Zm00039ab190270
   follows step 3
10. a dihydroceramide + dioxygen + 2 ferrocytochrome b5 + 2 H+ => a (2'R)-2'-hydroxydihydroceramide + 2 ferricytochrome b5 + H2O (EC 1.14.18.7; RXN-7796)
   enzyme: dihydroceramide fatty acyl 2-hydroxylase, encoded by Zm00039ab033320, Zm00039ab060050
   follows step 3
11. a 1-phosphatidyl-1D-myo-inositol + a dihydroceramide => an inositol phosphodihydroceramide + a 1,2-diacyl-sn-glycerol (EC 2.7.1; RXN-7795)
   no enzyme is linked to this step in the database
   follows step 3
12. sphinganine + ATP => H+ + sphinganine 1-phosphate + ADP (EC 2.7.1.91; SPHINGANINE-KINASE-RXN)
   enzyme: sphingosine kinase, encoded by Zm00039ab044170, Zm00039ab107690, Zm00039ab174720, Zm00039ab331050, Zm00039ab437010
   follows step 2
13. sphinganine + dioxygen + 2 ferrocytochrome b5 + 2 H+ => phytosphingosine + H2O + 2 ferricytochrome b5 (EC 1.14.18.5; RXN3O-1380)
   enzyme: sphingolipid C4-monooxygenase, encoded by Zm00039ab110490, Zm00039ab159730, Zm00039ab171930, Zm00039ab195600, Zm00039ab198630, Zm00039ab206150, Zm00039ab259830, Zm00039ab285170, Zm00039ab297830, Zm00039ab367510, Zm00039ab380250
   follows step 2

Genes (50): Zm00039ab011270, Zm00039ab085660, Zm00039ab090570, Zm00039ab107300, Zm00039ab109790, Zm00039ab113550, Zm00039ab129710, Zm00039ab136080, Zm00039ab140820, Zm00039ab165860, Zm00039ab169510, Zm00039ab170470, Zm00039ab172410, Zm00039ab172430, Zm00039ab180370, Zm00039ab193560, Zm00039ab261550, Zm00039ab295320, Zm00039ab346150, Zm00039ab371820, Zm00039ab401150, Zm00039ab406640, Zm00039ab192520, Zm00039ab257190, Zm00039ab364740, Zm00039ab373210, Zm00039ab076010, Zm00039ab177260, Zm00039ab432900, Zm00039ab098600, Zm00039ab316600, Zm00039ab190270, Zm00039ab033320, Zm00039ab060050, Zm00039ab044170, Zm00039ab107690, Zm00039ab174720, Zm00039ab331050, Zm00039ab437010, Zm00039ab110490, Zm00039ab159730, Zm00039ab171930, Zm00039ab195600, Zm00039ab198630, Zm00039ab206150, Zm00039ab259830, Zm00039ab285170, Zm00039ab297830, Zm00039ab367510, Zm00039ab380250

Identifier: PWY-5129
Synonyms: ceramide biosynthesis (plants)
Pathway class: Sphingolipid Biosynthesis
Evidence in the reference record: computational

Summary (from the reference record of this pathway):
General Background Sphingolipids are ubiquitous components of eukaryotic cells. They are composed of a long-chain base (amino alcohol), an amide linked fatty acyl chain, and a polar head. The predominant long-chain bases in plants are C18 amino alcohols, with sphinganine, 4-hydroxysphinganine, and 4-hydroxy-8-sphingenine being the prevalent long-chain bases. Whilst, the prevalent long-chain bases of many mammalian sphingolipids, sphingosine (4-sphingenine), is found only in trace amounts in plants. The predominant fatty acyl chains in plants are alpha-hydroxy fatty acids, with saturated C22 to C26 hydroxy fatty acyl chains, especially 2-hydroxylignoceric acid, are the most common ones. Ceramide (without a polar head group), glucosylceramide, and derivatives of inositolphosphorylceramide are the predominant plant sphingolipids. Sphingomyelin, which has phosphocholine as the polar head group and is the major phosphosphingolipid in animals, has not been detected in plants. On the other hand, yeast contains exclusively inositolphosphorylceramides. Species- and tissue-specific diversity of the long-chain base and fatty acyl chain exists in plant glucosylceramides. In general, seed glucosylceramides are enriched with dihydroxy long-chain bases and C16 to C20 saturated hydroxy fatty acids. In contrast, leaves are enriched with trihydroxy long-chain bases and very long-chain (C20 to C26) saturated and monoenoic hydroxy fatty acids. Monoenoic hydroxyl fatty acids are predominantly found in glucosylceramides from cold hardy crops and Arabidopsis. It is estimated that sphingolipids account for up to 10% of total lipids in plants. Glucosylceramide is the major sphingolipid. It is a significant lipid component of the plant cell plasma and tonoplast. While our knowledge of sphingolipid functions are mainly learned from studies in mammals and yeast, plant sphingolipids are thought to serve as membrane structural components and signal molecules. About This Pathway Two mechanisms were shown for ceramide formation via condensation of a fatty acyl group with the amino group of a long chain base. One utilizes acyl-CoAs and is catalyzed by sphinganine N-acyltransferase, the other uses free fatty acids by ceramide synthase. The sphinganine N-acyltransferase route is most likely the major route in plants. The relative activity of sphinganine N-acyltransferase using acyl-CoA of varying chain length from 16 to 24 carbons parallel the distribution of fatty acyl chains in glucosylceramides from different plant sources. It suggests that sphinganine N-acyltransferase plays a key role in determining the respective acyl chain composition of naturally occurring plant glucosylceramides. Although hydroxylation of the long chain base can occur with free sphinganine, hydroxylation and desaturation of long chain bases, as well as alpha-hydroxylation of fatty acyl chains, occur primarily after the formation of ceramides.
